Organism: Rhizobium rhizogenes K84. Proteins placed by automatic annotation (unreviewed entries).

Member: alpha,alpha-trehalose-phosphate synthase (UDP-forming) (EC 2.4.1.15). Genes: otsA (Arad_0573, B9J7Q8)
  D-glucose 6-phosphate + UDP-alpha-D-glucose = alpha,alpha-trehalose 6-phosphate + UDP + H(+) [RHEA:18889]
Member: trehalose-phosphatase (EC 3.1.3.12). Genes: otsB (Arad_0574, B9J7Q9)
  alpha,alpha-trehalose 6-phosphate + H2O = alpha,alpha-trehalose + phosphate [RHEA:23420]

Pathway: trehalose biosynthesis (glycan biosynthesis) in Rhizobium rhizogenes K84.
